Cysteine and methionine metabolism in unclassified Clostridiales 5 (metagenomic species pangenome msp_0631)
Subsystem of Gut microbiome atlas model msp_0631, a genome-scale metabolic model of unclassified Clostridiales 5 (metagenomic species pangenome msp_0631). It holds 31 reactions.
The model file names no subsystems; reactions are grouped by the subsystem or pathway that their identifiers have in BiGG, VMH, KEGG or MetaCyc, so a group may be only a fragment of its pathway.

reaction | equation | compartment | EC | gene rule | PMID
rxn00423: serine O-acetyltransferase | Acetyl-CoA + L-Serine => CoA + O-Acetyl-L-serine | cytosol | 2.3.1.30 | - | -
rxn00649: O3-Acetyl-L-serine acetate-lyase (adding hydrogen sulfide) | H2S + O-Acetyl-L-serine => Acetate + H+ + L-Cysteine | cytosol | 2.5.1.47, 2.5.1.65, 4.2.99.8 | - | -
rxn02302: O-Acetyl-L-homoserine succinate-lyase (adding cysteine) | L-Cysteine + O-Acetyl-L-homoserine <=> Acetate + Cystathionine | cytosol | 2.5.1.49, 4.2.99.9 | - | -
rxn00566: L-Cysteine L-homocysteine-lyase (deaminating) | H2O + L-Cysteine => NH3 + Pyruvate + H2S | cytosol | 4.1.99.1, 4.4.1.1, 4.4.1.8 | - | -
rxn01735: L-Cystine Lysteine-lyase (deaminating) | H2O + L-Cystine <=> NH3 + Pyruvate + Thiocysteine | cytosol | 4.4.1.1, 4.4.1.8 | - | -
rxn05957: O-Succinyl-L-homoserine succinate-lyase (adding cysteine) | H2S + O-Succinyl-L-homoserine => Succinate + H+ + Homocysteine | cytosol | 2.5.1.48, 4.2.99.9, 2.5.1.- | - | -
rxn00693: 5-Methyltetrahydrofolate:L-homocysteine S-methyltransferase | 5-Methyltetrahydrofolate + Homocysteine => L-Methionine + Tetrahydrofolate | cytosol | 2.1.1.13, 2.1.1.14 | - | -
rxn00126: ATP:L-methione S-adenosyltransferase | H2O + ATP + L-Methionine <=> Phosphate + PPi + S-Adenosyl-L-methionine | cytosol | 2.5.1.6 | - | -
rxn00127: S-Adenosyl-L-methionine carboxy-lyase | S-Adenosyl-L-methionine + H+ => CO2 + S-Adenosylmethioninamine | cytosol | 4.1.1.50 | - | -
rxn01406: S-Adenosylmethioninamine:putrescine 3-aminopropyltransferase | Putrescine + S-Adenosylmethioninamine => H+ + 5-Methylthioadenosine + Spermidine | cytosol | 2.5.1.16 | - | -
rxn01021: Methylthioadenosine methylthioribohydrolase | H2O + 5-Methylthioadenosine <=> Adenine + 5-Methylthio-D-ribose | cytosol | 3.2.2.16, 3.2.2.9 | - | -
rxn00143: S-Adenosyl-L-homocysteine homocysteinylribohydrolase | H2O + S-Adenosyl-homocysteine <=> Adenine + S-Ribosylhomocysteine | cytosol | 3.2.2.9 | - | -
rxn01022: 5'-Methylthioadenosine:orthophosphate | Phosphate + H+ + 5-Methylthioadenosine <=> Adenine + methylthioribose-1-phosphate | cytosol | 2.4.2.28 | - | -
rxn03057: 5-Methylthio-5-deoxy-D-ribose-1-phosphate ketol-isomerase | methylthioribose-1-phosphate <=> methylthioribulose-1-phosphate | cytosol | 5.3.1.23 | - | -
rxn05104: S-Methyl-5-thio-D-ribulose-1-phosphate hydro-lyase | methylthioribulose-1-phosphate => H2O + 2,3-diketo5-methylthio-1-phosphopentane | cytosol | 4.2.1.109 | - | -
rxn05105: 2,3-diketo-5-methylthiopentyl-1-phosphate enolase | 2,3-diketo5-methylthio-1-phosphopentane <=> H+ + 2-Hydroxy-3-keto-5-methylthiopentenyl-1-phosphate | cytosol | 3.1.3.77 | - | -
rxn05106: 2-hydroxy-3-keto-5-methylthiopentenyl-1-phosphate phophatase | H2O + 2-Hydroxy-3-keto-5-methylthiopentenyl-1-phosphate => Phosphate + H+ + 1,2-dihydroxy-3-keto-5-methylthiopentene | cytosol | 3.1.3.77 | - | -
rxn05092: 1,2-dihydroxy-5-(methylthio)pent-1-en-3-one:oxygen oxidoreductase | O2 + 1,2-dihydroxy-3-keto-5-methylthiopentene => Formate + H+ + 4-methylthio 2-oxobutyrate | cytosol | 1.13.11.54 | - | -
rxn05108: 2-keto-4-methylthiobutyrate transamination | L-Glutamate + 4-methylthio 2-oxobutyrate <=> 2-Oxoglutarate + L-Methionine | cytosol | 2.6.1.5, 2.6.1.57 | - | -
rxn00647: L-Cysteine:2-oxoglutarate aminotransferase | 2-Oxoglutarate + L-Cysteine <=> L-Glutamate + Mercaptopyruvate | cytosol | 2.6.1.3, 2.6.1.1 | - | -
rxn01757: L-Cysteate:2-oxoglutarate aminotransferase | 2-Oxoglutarate + L-Cysteate <=> L-Glutamate + 3-Sulfopyruvate | cytosol | 2.6.1.1 | - | -
rxn01906: 3-Sulfino-L-alanine:2-oxoglutarate aminotransferase | L-Glutamate + 3-Sulfinopyruvate => 2-Oxoglutarate + 3-Sulfinoalanine | cytosol | 2.6.1.1 | - | -
rxn04934: (R)-2-hydroxyacid:NAD+ oxidoreductase | NADH + H+ + 3-Sulfopyruvate => NAD + (2R)-3-Sulfolactate | cytosol | 1.1.1.272 | - | -
rxn02228: 3-Mercaptolactate:NAD+ oxidoreductase | NADH + H+ + Mercaptopyruvate => NAD + 3-Mercaptolactate | cytosol | 1.1.1.27 | - | -
rxn00456: L-Methionine methanethiol-lyase (deaminating) | H2O + L-Methionine <=> NH3 + 2-Oxobutyrate + MTTL | cytosol | 4.4.1.11 | - | -
rxn06799: S-Adenosyl-L-methionine:DNA (cytosine-5-)-methyltransferase | S-Adenosyl-L-methionine + DNA cytosine => S-Adenosyl-homocysteine + H+ + DNA 5-methylcytosine | cytosol | 2.1.1.37 | - | -
rxn03052: 5-Methyltetrahydropteroyltri-L-glutamate:L-homocysteine | 5-Methyltetrahydropteroyltri-L-glutamate + Homocysteine => L-Methionine + Tetrahydropteroyltri-L-glutamate | cytosol | 2.1.1.14 | - | -
rxn00645: L-Cysteine:oxygen oxidoreductase | O2 + L-Cysteine => H+ + 3-Sulfinoalanine | cytosol | 1.13.11.20 | - | -
rxn00426: L-Serine hydro-lyase (deaminating) | L-Serine <=> H2O + Dehydroalanine | cytosol | 4.3.1.17 | - | -
rxn00740: O-Succinyl-L-homoserine succinate-lyase (adding cysteine) | H2O + O-Succinyl-L-homoserine => NH3 + Succinate + H+ + 2-Oxobutyrate | cytosol | 2.5.1.48, 4.2.99.9 | - | -
rxn07450: L-cysteate bisulfite-lyase (deaminating) | H2O + L-Cysteate => NH3 + Pyruvate + Sulfite | cytosol | 4.4.1.25 | - | -